Organism: Micromonospora siamensis. Proteins placed by automatic annotation (unreviewed entries).

Sub-pathway: protein N(6)-(lipoyl)lysine from octanoyl-[acyl-carrier-protein]
Step 1 of 2: lipoyl(octanoyl) transferase (EC 2.3.1.181). Genes: lipB (GA0074704_4683, A0A1C5JMN5)
  octanoyl-[ACP] + L-lysyl-[protein] = N(6)-octanoyl-L-lysyl-[protein] + holo-[ACP] + H(+) [RHEA:17665]
Step 2 of 2: lipoyl synthase (EC 2.8.1.8). Genes: lipA (GA0074704_4689, A0A1C5JMQ9)
  [[Fe-S] cluster scaffold protein carrying a second [4Fe-4S](2+) cluster] + N(6)-octanoyl-L-lysyl-[protein] + 2 oxidized [2Fe-2S]-[ferredoxin] + 2 S-adenosyl-L-methionine + 4 H(+) = [[Fe-S] cluster scaffold protein] + N(6)-[(R)-dihydrolipoyl]-L-lysyl-[protein] + 4 Fe(3+) + 2 hydrogen sulfide + 2 5'-deoxyadenosine + 2 L-methionine + 2 reduced [2Fe-2S]-[ferredoxin] [RHEA:16585]

Pathway: protein lipoylation via endogenous pathway (protein modification) in Micromonospora siamensis.
